FAD biosynthesis in Paramixta manurensis

Class: Cofactor biosynthesis. Proteins placed by automatic annotation (unreviewed entries).

Sub-pathway: FAD from FMN
Step 1 of 1: FAD synthase (EC 2.7.7.2); riboflavin kinase (EC 2.7.1.26). Genes: PMPD1_0806 (A0A6M8U557)
  FMN + ATP + H(+) = FAD + diphosphate [RHEA:17237]
  riboflavin + ATP = FMN + ADP + H(+) [RHEA:14357]
